A KEGG organism pathway
Organism: Candidatus Wolfebacteria bacterium GW2011_GWB1_47_1 (Prokaryotes > Bacteria > Bacteria incertae sedis > Bacteria candidate phyla)
The steps and any description are KEGG's general ones. This genome's genes are matched to them by orthology.
Only part of this genome's gene assignments is listed here.

Reaction sequence 1 (genes listed for only part of it)
(1) beta-D-Glucose 6-phosphate => D-Glucono-1,5-lactone 6-phosphate. Reaction R02736 or R10907.
(2) D-Glucono-1,5-lactone 6-phosphate => 6-Phospho-D-gluconate. Reaction R02035.
(3) 6-Phospho-D-gluconate => D-Ribulose 5-phosphate. Reaction R01528 or R10221.
(4) D-Ribulose 5-phosphate <=> D-Xylulose 5-phosphate (R01529, EC 5.1.3.1). Catalysed by ribulose-phosphate 3-epimerase: UX70_C0001G0994.
(5) From the product of step 3: D-Ribulose 5-phosphate <=> D-Ribose 5-phosphate. D-Ribose 5-phosphate <=> D-Ribulose 5-phosphate (R01056, EC 5.3.1.6). Catalysed by ribose 5-phosphate isomerase B: UX70_C0001G0139.
(6) D-Ribose 5-phosphate + D-Xylulose 5-phosphate <=> Sedoheptulose 7-phosphate + D-Glyceraldehyde 3-phosphate. Sedoheptulose 7-phosphate + D-Glyceraldehyde 3-phosphate <=> D-Ribose 5-phosphate + D-Xylulose 5-phosphate (R01641, EC 2.2.1.1). Catalysed by transketolase: tktB (UX70_C0001G0122), UX70_C0001G0335.
(7) Sedoheptulose 7-phosphate + D-Glyceraldehyde 3-phosphate <=> D-Erythrose 4-phosphate + D-Fructose 6-phosphate. Reaction R08575.
(8) D-Erythrose 4-phosphate + D-Xylulose 5-phosphate <=> D-Fructose 6-phosphate + D-Glyceraldehyde 3-phosphate. D-Fructose 6-phosphate + D-Glyceraldehyde 3-phosphate <=> D-Erythrose 4-phosphate + D-Xylulose 5-phosphate (R01067, EC 2.2.1.1). Catalysed by transketolase: tktB, UX70_C0001G0335.
(9) D-Fructose 6-phosphate <=> alpha-D-Glucose 6-phosphate. alpha-D-Glucose 6-phosphate <=> D-Fructose 6-phosphate (R13199, EC 5.3.1.9). Catalysed by glucose-6-phosphate isomerase, archaeal: UX70_C0001G0134.
(10) alpha-D-Glucose 6-phosphate <=> beta-D-Glucose 6-phosphate (R02739, EC 5.3.1.9). Catalysed by glucose-6-phosphate isomerase, archaeal: UX70_C0001G0134.

Further reactions
* D-Fructose 1,6-bisphosphate <=> D-Glyceraldehyde 3-phosphate. D-Fructose 1,6-bisphosphate <=> Glycerone phosphate + D-Glyceraldehyde 3-phosphate (R01068, EC 4.1.2.13). Catalysed by fructose-bisphosphate aldolase, class II: UX70_C0001G0011.
* D-Ribose 5-phosphate <=> 5-Phospho-alpha-D-ribose 1-diphosphate. ATP + D-Ribose 5-phosphate <=> AMP + 5-Phospho-alpha-D-ribose 1-diphosphate (R01049, EC 2.7.6.1). Catalysed by ribose-phosphate pyrophosphokinase: UX70_C0001G0742.
* alpha-D-Glucose 6-phosphate <=> beta-D-Fructose 6-phosphate (R02740, EC 5.3.1.9). Catalysed by glucose-6-phosphate isomerase, archaeal: UX70_C0001G0134.
* D-Glycerate => 2-Phospho-D-glycerate. D-Glycerate + ATP <=> 2-Phospho-D-glycerate + ADP (R08572, EC 2.7.1.165). Catalysed by glycerate 2-kinase: UX70_C0001G1028.
* D-Ribose <=> D-Ribose 5-phosphate. ATP + D-Ribose <=> ADP + D-Ribose 5-phosphate (R01051, EC 2.7.1.15). Catalysed by ribokinase: UX70_C0001G0333.
* Deoxyribose <=> 2-Deoxy-D-ribose 5-phosphate. 2-Deoxy-D-ribose 5-phosphate + ADP <=> Deoxyribose + ATP (R02750, EC 2.7.1.15). Catalysed by ribokinase: UX70_C0001G0333.

The pathway described above: Pentose phosphate pathway - Candidatus Wolfebacteria bacterium GW2011_GWB1_47_1
KEGG pathway pwo00030
Class: Metabolism > Carbohydrate metabolism

Modules complete in this genome
* PRPP biosynthesis, ribose-5P => PRPP (M00005)
